Organism: Nocardia terrae. Proteins placed by automatic annotation (unreviewed entries).

Member: ribonucleoside-diphosphate reductase (EC 1.17.4.1). Genes: nrdE (GPX89_03575, A0A7K1UPR5), nrdF (GPX89_03645, A0A7K1UPR9), GPX89_34700 (A0A7K1V8F4)
  a 2'-deoxyribonucleoside 5'-diphosphate + [thioredoxin]-disulfide + H2O = a ribonucleoside 5'-diphosphate + [thioredoxin]-dithiol [RHEA:23252]

Pathway: DNA replication (genetic information processing) in Nocardia terrae.
